# RNA biosynthesis > RNA polymerase II-dependent transcription > transcription elongation > ELONGATOR transcription elongation complex

Organism: Gossypium hirsutum
Source: MapMan bin assignment (PLAZA 5.0)

RNA biosynthesis > RNA polymerase II-dependent transcription > transcription elongation > ELONGATOR transcription elongation complex > component ELP1 (2):
- Gohir.D10G224900
- Gohir.A10G215900

RNA biosynthesis > RNA polymerase II-dependent transcription > transcription elongation > ELONGATOR transcription elongation complex > component ELP2 (2):
Gohir.A10G178200, Gohir.D10G184801

RNA biosynthesis > RNA polymerase II-dependent transcription > transcription elongation > ELONGATOR transcription elongation complex > component ELP3 (5):
- Gohir.A07G053600
- Gohir.A11G035300
- Gohir.D07G057966
- Gohir.D07G058032
- Gohir.D11G038900

RNA biosynthesis > RNA polymerase II-dependent transcription > transcription elongation > ELONGATOR transcription elongation complex > component ELP4 (2):
- Gohir.A12G078265
- Gohir.D12G076300

RNA biosynthesis > RNA polymerase II-dependent transcription > transcription elongation > ELONGATOR transcription elongation complex > component ELP5 (8):
- Gohir.A12G000400
- Gohir.A12G053400
- Gohir.A01G231820
- Gohir.D12G052100
- Gohir.1Z049310
- Gohir.A09G249300
- Gohir.D03G000201
- Gohir.A06G000200

RNA biosynthesis > RNA polymerase II-dependent transcription > transcription elongation > ELONGATOR transcription elongation complex > component ELP6 (2):
- Gohir.A06G179004
- Gohir.D06G174000

RNA biosynthesis > RNA polymerase II-dependent transcription > transcription elongation > ELONGATOR transcription elongation complex > associated regulatory component DRL1 (2):
Gohir.A03G103900 Gohir.D02G129100

Identifier: 15.3.5.2
Parent bin: RNA biosynthesis > RNA polymerase II-dependent transcription > transcription elongation
Child terms with annotated genes: RNA biosynthesis > RNA polymerase II-dependent transcription > transcription elongation > ELONGATOR transcription elongation complex > component ELP1 (2); RNA biosynthesis > RNA polymerase II-dependent transcription > transcription elongation > ELONGATOR transcription elongation complex > component ELP2 (2); RNA biosynthesis > RNA polymerase II-dependent transcription > transcription elongation > ELONGATOR transcription elongation complex > component ELP3 (5); RNA biosynthesis > RNA polymerase II-dependent transcription > transcription elongation > ELONGATOR transcription elongation complex > component ELP4 (2); RNA biosynthesis > RNA polymerase II-dependent transcription > transcription elongation > ELONGATOR transcription elongation complex > component ELP5 (8); RNA biosynthesis > RNA polymerase II-dependent transcription > transcription elongation > ELONGATOR transcription elongation complex > component ELP6 (2); RNA biosynthesis > RNA polymerase II-dependent transcription > transcription elongation > ELONGATOR transcription elongation complex > associated regulatory component DRL1 (2)
